Glyoxylate Metabolism in Clostridium magnum DSM 2767
Subsystem of EMBL GEMs Clostridium magnum DSM 2767, a genome-scale metabolic model of Clostridium magnum DSM 2767. It holds 3 reactions and 2 genes.
The model file names no subsystems; reactions are grouped by the subsystem or pathway that their identifiers have in BiGG, VMH, KEGG or MetaCyc, so a group may be only a fragment of its pathway.

reaction | equation | compartment | EC | gene rule | PMID
Glycerate kinase | ATP + (R)-Glycerate → 3-Phospho-D-glycerate + ADP + H+ | cytosol | 2.7.1.31 | WP_066627676.1 | -
Glycolate dehydrogenase (NAD) | Glyoxylate + H+ + NADH → Glycolate + NAD+ | cytosol | 1.1.1.79 | WP_066617894.1 | -
Glycolate dehydrogenase (NADP) | Glyoxylate + H+ + NADPH → Glycolate + NADP+ | cytosol | 1.1.1.79 | WP_066617894.1 | -

Genes: WP_066627676.1, WP_066617894.1